Sphingomonas sp. MMS24-J45
==========================

Carbohydrate-active enzymes of this genome, by CAZy family (locus or protein name [GenBank protein]).
Taxonomy ID: 3238806
Lineage: cellular organisms; Bacteria; Pseudomonadati; Pseudomonadota; Alphaproteobacteria; Sphingomonadales; Sphingomonadaceae; Sphingomonas; unclassified Sphingomonas
Glycoside Hydrolases (GH) in 37 proteins; GlycosylTransferases (GT) in 38 proteins; Carbohydrate Esterases (CE) in 2 proteins; Carbohydrate-Binding Modules (CBM) in 4 proteins

GH1 (1): AB5I39_11385 [XKH86770.1]
GH2+CBM57 (1): AB5I39_11925 [XKH86872.1]
GH3 (3): AB5I39_11915 [XKH86870.1]; AB5I39_15455 [XKH87520.1]; AB5I39_03295 [XKH88488.1]
GH5 (2): AB5I39_07490 [XKH89254.1]; AB5I39_15365 (fragment) [XKH87504.1]
GH13 (2): AB5I39_07775 [XKH89621.1]; AB5I39_07780 [XKH89306.1]
GH15 (1): AB5I39_15500 [XKH87529.1]
GH16 (1): AB5I39_15460 [XKH87521.1]
GH18+CE4+GT2 (1): AB5I39_03670 [XKH88556.1]
GH23 (3): AB5I39_07095 [XKH89177.1]; AB5I39_17200 [XKH87831.1]; AB5I39_16540 [XKH87716.1]
GH25 (1): AB5I39_14370 [XKH87320.1]
GH28 (1): AB5I39_11735 [XKH86835.1]
GH29 (1): AB5I39_15250 [XKH89680.1]
GH31 (1): AB5I39_15255 [XKH87485.1]
GH35 (1): AB5I39_15260 [XKH87486.1]
GH36 (1): AB5I39_11235 [XKH86743.1]
GH39 (1): AB5I39_15360 [XKH87503.1]
GH43 (1): AB5I39_07485 [XKH89253.1]
GH43+CBM91 (1): AB5I39_11725 [XKH86833.1]
GH51 (1): AB5I39_15355 [XKH87502.1]
GH68 (1): AB5I39_06125 [XKH89005.1]
GH74 (1): AB5I39_15265 [XKH87487.1]
GH97 (1): AB5I39_07785 [XKH89307.1]
GH102 (1): AB5I39_03730 [XKH88566.1]
GH103 (1): AB5I39_16820 [XKH89696.1]
GH108 (1): AB5I39_12965 [XKH87062.1]
GH130 (3): AB5I39_03075 [XKH88444.1]; AB5I39_05080 [XKH88816.1]; AB5I39_04630 [XKH88734.1]
GH171 (1): AB5I39_02190 [XKH89570.1]
GH188 (1): AB5I39_06770 [XKH89119.1]
GHnc (1): AB5I39_13195 [XKH87105.1]
GT2 (8): AB5I39_00185 [XKH87909.1]; AB5I39_03920 [XKH88598.1]; AB5I39_05675 [XKH88926.1]; AB5I39_14130 [XKH87275.1]; AB5I39_14695 [XKH87379.1]; AB5I39_05770 [XKH88945.1]; AB5I39_07035 [XKH89167.1]; AB5I39_03040 [XKH88437.1]
GT4 (16): AB5I39_03865 (fragment) [XKH88587.1]; AB5I39_01275 [XKH88111.1]; AB5I39_03910 [XKH88596.1]; AB5I39_03860 (fragment) [XKH88586.1]; AB5I39_03885 [XKH88591.1]; AB5I39_03890 [XKH88592.1]; AB5I39_11380 (GlF) (fragment) [XKH86769.1]; AB5I39_03950 [XKH88604.1]; AB5I39_14040 [XKH87258.1]; AB5I39_12885 [XKH87048.1]; AB5I39_06735 [XKH89113.1]; AB5I39_13005 [XKH87070.1]; AB5I39_01875 [XKH88221.1]; AB5I39_03895 [XKH88593.1]; AB5I39_03065 [XKH88442.1]; AB5I39_02010 [XKH88244.1]
GT8 (1): AB5I39_12000 [XKH86887.1]
GT17 (1): AB5I39_02350 [XKH88310.1]
GT20 (1): AB5I39_15495 [XKH87528.1]
GT21 (1): AB5I39_14120 (HpnI) [XKH87273.1]
GT28 (1): AB5I39_03395 (MurG) [XKH88505.1]
GT39 (1): AB5I39_03035 [XKH89581.1]
GT51 (4): AB5I39_01165 (MtgA) [XKH88090.1]; AB5I39_07730 [XKH89297.1]; AB5I39_09035 [XKH89538.1]; AB5I39_04830 [XKH88769.1]
GT119 (1): AB5I39_17405 (RodA) [XKH87867.1]
GT121 (1): AB5I39_14030 [XKH87256.1]
GTnc (1): AB5I39_08075 [XKH89624.1]
CE1 (1): AB5I39_05690 [XKH88929.1]
CBM50 (1): AB5I39_04420 [XKH88694.1]
CBM50+CBM50 (1): AB5I39_16340 [XKH87678.1]